Organism: Ophiocordyceps sinensis. Proteins placed by automatic annotation (unreviewed entries).

Other members. Genes: G6O67_008508 (A0A8H4LRE8), G6O67_008847 (A0A8H4LS19), G6O67_007537 (A0A8H4LUU6), G6O67_006481 (A0A8H4LWU1), G6O67_003970 (A0A8H4LXN0), G6O67_006047 (A0A8H4LXP6), G6O67_004141 (A0A8H4LZX4), G6O67_008796 (A0A8H4PF37), G6O67_008526 (A0A8H4PJ55), G6O67_005811 (A0A8H4PN14), G6O67_001916 (A0A8H4PTB7), G6O67_002247 (A0A8H4PTT4), G6O67_002873 (A0A8H4PV94), G6O67_001010 (A0A8H4PWS7), G6O67_001388 (A0A8H4PXD7), G6O67_000303 (A0A8H4PYT5), G6O67_000870 (A0A8H4Q061)

Pathway: glycosylphosphatidylinositol-anchor biosynthesis (glycolipid biosynthesis) in Ophiocordyceps sinensis.
